Peptidoglycan biosynthesis in Roseovarius gaetbuli

Class: Cell wall biogenesis. Proteins placed by automatic annotation (unreviewed entries).

Member: D-alanine--D-alanine ligase (EC 6.3.2.4). Genes: ddl (ROG8370_01894, A0A1X6Z9F2)
  2 D-alanine + ATP = D-alanyl-D-alanine + ADP + phosphate + H(+) [RHEA:11224]
Member: UDP-N-acetylmuramate dehydrogenase (EC 1.3.1.98). Genes: murB (ROG8370_01895, A0A1X6Z8N3)
  UDP-N-acetyl-alpha-D-muramate + NADP(+) = UDP-N-acetyl-3-O-(1-carboxyvinyl)-alpha-D-glucosamine + NADPH + H(+) [RHEA:12248]
Member: glutamate racemase (EC 5.1.1.3). Genes: murI (ROG8370_00529, A0A1X6YDI3)
  L-glutamate = D-glutamate [RHEA:12813]
Member: UDP-N-acetylmuramoyl-L-alanine--D-glutamate ligase (EC 6.3.2.9). Genes: murD (ROG8370_01905, A0A1X6Z8L5)
  UDP-N-acetyl-alpha-D-muramoyl-L-alanine + D-glutamate + ATP = UDP-N-acetyl-alpha-D-muramoyl-L-alanyl-D-glutamate + ADP + phosphate + H(+) [RHEA:16429]
Member: UDP-N-acetylglucosamine 1-carboxyvinyltransferase (EC 2.5.1.7). Genes: murA (ROG8370_03917, A0A1X7ADJ2)
  phosphoenolpyruvate + UDP-N-acetyl-alpha-D-glucosamine = UDP-N-acetyl-3-O-(1-carboxyvinyl)-alpha-D-glucosamine + phosphate [RHEA:18681]
Member: UDP-N-acetylmuramate--L-alanine ligase (EC 6.3.2.8). Genes: murC (ROG8370_01901, A0A1X6Z8K1)
  UDP-N-acetyl-alpha-D-muramate + L-alanine + ATP = UDP-N-acetyl-alpha-D-muramoyl-L-alanine + ADP + phosphate + H(+) [RHEA:23372]
Member: UDP-N-acetylmuramoyl-L-alanyl-D-glutamate--2,6-diaminopimelate ligase (EC 6.3.2.13). Genes: murE (ROG8370_01908, A0A1X6Z9F9)
  UDP-N-acetyl-alpha-D-muramoyl-L-alanyl-D-glutamate + meso-2,6-diaminopimelate + ATP = UDP-N-acetyl-alpha-D-muramoyl-L-alanyl-gamma-D-glutamyl-meso-2,6-diaminopimelate + ADP + phosphate + H(+) [RHEA:23676]
Member: peptidoglycan glycosyltransferase (EC 2.4.99.28). Genes: pbpG_1 (ROG8370_02342, A0A1X6ZIN7), mrcA (ROG8370_02443, A0A1X6ZKY6), mrdB (ROG8370_02583, A0A1X6ZP57), pbpG_2 (ROG8370_03414, A0A1X7A5J4)
  [GlcNAc-(1->4)-Mur2Ac(oyl-L-Ala-gamma-D-Glu-L-Lys-D-Ala-D-Ala)](n)-di-trans,octa-cis-undecaprenyl diphosphate + beta-D-GlcNAc-(1->4)-Mur2Ac(oyl-L-Ala-gamma-D-Glu-L-Lys-D-Ala-D-Ala)-di-trans,octa-cis-undecaprenyl diphosphate = [GlcNAc-(1->4)-Mur2Ac(oyl-L-Ala-gamma-D-Glu-L-Lys-D-Ala-D-Ala)](n+1)-di-trans,octa-cis-undecaprenyl diphosphate + di-trans,octa-cis-undecaprenyl diphosphate + H(+) [RHEA:23708]
Member: UDP-N-acetylmuramoyl-tripeptide--D-alanyl-D-alanine ligase (EC 6.3.2.10). Genes: murF (ROG8370_01907, A0A1X6Z9L3)
  D-alanyl-D-alanine + UDP-N-acetyl-alpha-D-muramoyl-L-alanyl-gamma-D-glutamyl-meso-2,6-diaminopimelate + ATP = UDP-N-acetyl-alpha-D-muramoyl-L-alanyl-gamma-D-glutamyl-meso-2,6-diaminopimeloyl-D-alanyl-D-alanine + ADP + phosphate + H(+) [RHEA:28374]
Member: phospho-N-acetylmuramoyl-pentapeptide-transferase (EC 2.7.8.13). Genes: mraY (ROG8370_01906, A0A1X6Z8S6)
  UDP-N-acetyl-alpha-D-muramoyl-L-alanyl-gamma-D-glutamyl-meso-2,6-diaminopimeloyl-D-alanyl-D-alanine + di-trans,octa-cis-undecaprenyl phosphate = di-trans,octa-cis-undecaprenyl diphospho-N-acetyl-alpha-D-muramoyl-L-alanyl-D-glutamyl-meso-2,6-diaminopimeloyl-D-alanyl-D-alanine + UMP [RHEA:28386]
Member: undecaprenyldiphospho-muramoylpentapeptide beta-N-acetylglucosaminyltransferase (EC 2.4.1.227). Genes: murG (ROG8370_01902, A0A1X6ZBA0)
  di-trans,octa-cis-undecaprenyl diphospho-N-acetyl-alpha-D-muramoyl-L-alanyl-D-glutamyl-meso-2,6-diaminopimeloyl-D-alanyl-D-alanine + UDP-N-acetyl-alpha-D-glucosamine = di-trans,octa-cis-undecaprenyl diphospho-[N-acetyl-alpha-D-glucosaminyl-(1->4)]-N-acetyl-alpha-D-muramoyl-L-alanyl-D-glutamyl-meso-2,6-diaminopimeloyl-D-alanyl-D-alanine + UDP + H(+) [RHEA:31227]
Other members. Genes: ROG8370_00174 (A0A1X6Y500), ROG8370_00906 (A0A1X6YLB1), ynhG (ROG8370_01110, A0A1X6YRN2), ROG8370_01380 (A0A1X6YX19), erfK (ROG8370_01382, A0A1X6YXL9), ROG8370_01791 (A0A1X6Z7L1), murJ (ROG8370_02100, A0A1X6ZCY2), ROG8370_02722 (A0A1X6ZS46), dacC (ROG8370_03092, A0A1X6ZZN5)
